Organism: Fukomys damarensis. Proteins placed by automatic annotation (unreviewed entries).

Member: dihydropyrimidine dehydrogenase (NADP(+)) (EC 1.3.1.2). Genes: H920_12068 (A0A091D369)
  5,6-dihydrouracil + NADP(+) = uracil + NADPH + H(+) [RHEA:18093]

Pathway: beta-alanine biosynthesis (amino-acid biosynthesis) in Fukomys damarensis.
